# Cyanoamino acid metabolism - Streptococcus pyogenes MGAS5005 (serotype M1)
KEGG pathway spz00460
Organism: Streptococcus pyogenes MGAS5005 (serotype M1) (Prokaryotes > Bacteria > Bacilli > Streptococcus)
The steps and any description are KEGG's general ones. This genome's genes are matched to them by orthology.
Class: Metabolism > Metabolism of other amino acids

## Reactions
* L-Aspartate => L-Asparagine. ATP + L-Aspartate + Ammonia <=> AMP + Diphosphate + L-Asparagine (R00483, EC 6.3.1.1). Catalysed by aspartate--ammonia ligase: asnA (M5005_Spy1269).
* L-Asparagine => L-Aspartate. L-Asparagine + H2O <=> L-Aspartate + Ammonia (R00485, EC 3.5.1.1). Catalysed by L-asparaginase: asnB (M5005_Spy1516).
* Glycine <=> L-Serine. 5,10-Methylenetetrahydrofolate + Glycine + H2O <=> Tetrahydrofolate + L-Serine (R00945, EC 2.1.2.1). Catalysed by glycine hydroxymethyltransferase: glyA (M5005_Spy0867).

## Compounds on the reference map, across all species
Ammonia; Glycine; L-Aspartate; L-Serine; L-Phenylalanine; L-Tyrosine; L-Cysteine; L-Asparagine; L-Valine; Glutamate; L-Isoleucine; Formamide; Mandelonitrile; Prunasin; Hydrogen cyanide; Alanine; Linamarin; 3-Cyano-L-alanine; Acetone cyanohydrin; N-Hydroxy-L-tyrosine; (E)-2-Methylpropanal oxime; (S)-4-Hydroxymandelonitrile; (E)-4-Hydroxyphenylacetaldoxime; Dhurrin; 3-Aminopropiononitrile; gamma-Glutamyl-beta-cyanoalanine; alpha-Aminopropiononitrile; gamma-Amino-gamma-cyanobutanoate; gamma-Glutamyl-beta-aminopropiononitrile; Amygdalin; Lotaustralin; N,N-Dihydroxy-L-tyrosine; Phenylacetonitrile; (Z)-Phenylacetaldehyde oxime; (2R)-2-Hydroxy-2-methylbutanenitrile; (E)-2-Methylbutanal oxime; N-Hydroxy-L-phenylalanine; (E)-Phenylacetaldoxime; N,N-Dihydroxy-L-phenylalanine; N-Hydroxy-L-isoleucine; N,N-Dihydroxy-L-isoleucine; (Z)-2-Methylbutanal oxime; N-Hydroxy-L-valine; N,N-Dihydroxy-L-valine; (Z)-2-Methylpropanal oxime

## Related pathways
* Alanine, aspartate and glutamate metabolism; Glycine, serine and threonine metabolism; Cysteine and methionine metabolism; Valine, leucine and isoleucine biosynthesis; Tyrosine metabolism; Selenocompound metabolism; D-Amino acid metabolism; Glutathione metabolism; Nitrogen metabolism
